7-cyano-7-deazaguanine biosynthesis in Sporosarcina globispora

Class: Purine metabolism. Proteins placed by automatic annotation (unreviewed entries).

Member: 6-carboxytetrahydropterin synthase (EC 4.1.2.50). Genes: AF332_17330 (A0A0M0GEP8)
  7,8-dihydroneopterin 3'-triphosphate + H2O = 6-carboxy-5,6,7,8-tetrahydropterin + triphosphate + acetaldehyde + 2 H(+) [RHEA:27966]
Member: 7-carboxy-7-deazaguanine synthase (EC 4.3.99.3). Genes: queE (AF332_17335, A0A0M0GG35)
  6-carboxy-5,6,7,8-tetrahydropterin + H(+) = 7-carboxy-7-carbaguanine + NH4(+) [RHEA:27974]
Member: 7-cyano-7-deazaguanine synthase (EC 6.3.4.20). Genes: queC (AF332_17325, A0A0M0GEV3)
  7-carboxy-7-carbaguanine + NH4(+) + 2 ATP = 7-cyano-7-carbaguanine + 2 AMP + 2 diphosphate + 2 H(+) [RHEA:27982]
